Pathway: Base excision repair - Corynebacterium durum
KEGG pathway cdur03410
Organism: Corynebacterium durum (Prokaryotes > Bacteria > Actinomycetota > Corynebacterium)
The steps and any description are KEGG's general ones. This genome's genes are matched to them by orthology.
Class: Genetic Information Processing > Replication and repair

Base excision repair (BER) is the predominant DNA damage repair pathway for the processing of small base lesions, derived from oxidation and alkylation damages. BER is normally defined as DNA repair initiated by lesion-specific DNA glycosylases and completed by either of the two sub-pathways: short-patch BER where only one nucleotide is replaced and long-patch BER where 2-13 nucleotides are replaced. Each sub-pathway of BER relies on the formation of protein complexes that assemble at the site of the DNA lesion and facilitate repair in a coordinated fashion. This process of complex formation appears to provide an increase in specificity and efficiency to the BER pathway, thereby facilitating the maintenance of genome integrity by preventing the accumulation of highly toxic repair intermediates.

## Genes
  exoA (CDUR_02680): Exodeoxyribonuclease [K01142; EC 3.1.11.2]
  xthA (CDUR_12010): Exodeoxyribonuclease III [K01142; EC 3.1.11.2]
  tag (CDUR_00445): DNA-3-methyladenine glycosylase 1 [K01246; EC 3.2.2.20]
  ligA (CDUR_05310): DNA ligase [K01972; EC 6.5.1.2]
  polA (CDUR_05910): DNA polymerase I [K02335; EC 2.7.7.7]
  mutY (CDUR_11780): A/G-specific adenine glycosylase [K03575; EC 3.2.2.31]
  ung (CDUR_05845): Uracil-DNA glycosylase [K03648; EC 3.2.2.27]
  CDUR_00335: 3-methyladenine DNA glycosylase [K03652; EC 3.2.2.21]
  nei1 (CDUR_03865): Endonuclease 8 1 [K05522; EC 3.2.2.-, 4.2.99.18]
  fpg1 (CDUR_08515): Formamidopyrimidine-DNA glycosylase 1 [K10563; EC 3.2.2.23, 4.2.99.18]
  nei2 (CDUR_12940): Endonuclease 8 1 [K10563; EC 3.2.2.23, 4.2.99.18]
  pdg (CDUR_01110): Ultraviolet N-glycosylase/AP lyase [K10773; EC 3.2.2.-, 4.2.99.18]
  alkA (CDUR_01550): DNA-3-methyladenine glycosylase 2 [K13529; EC 3.2.2.21]
